One subsystem of EMBL GEMs Maribacter arcticus DSM 23546, a genome-scale metabolic model of Maribacter arcticus DSM 23546: 12 reactions and 21 genes.
The model file names no subsystems; reactions are grouped by the subsystem or pathway that their identifiers have in BiGG, VMH, KEGG or MetaCyc, so a group may be only a fragment of its pathway.

reaction | equation | compartment | EC | gene rule | PMID
Alanyl aminopeptidase (cys-gly) | Cys-Gly + H2O → L-Cysteine + Glycine | cytosol | 3.4.13.18 | WP_079510463.1 or WP_079512188.1 or WP_079513169.1 | -
Cysteine Desulfhydrase | L-Cysteine + H2O → Hydrogen sulfide + Ammonium + Pyruvate | cytosol | 4.4.1.8 | WP_079511320.1 or WP_079513338.1 or WP_079514420.1 | -
Cysteine synthase | O-Acetyl-L-serine + Hydrogen sulfide → Acetate + L-Cysteine + H+ | cytosol | 2.5.1.65 | WP_079512042.1 or WP_079513035.1 or WP_079513340.1 | -
Cysteine desulfurase | L-Cysteine → L-Alanine + Sulfur | cytosol | - | WP_079512200.1 | -
Cysteine transaminase | 2-Oxoglutarate + L-Cysteine ⇌ L-Glutamate + Mercaptopyruvate | cytosol | 2.6.1.3 | WP_079513320.1 | -
Sulfate adenyltransferase | ATP + GTP + H2O + Sulfate → Adenosine 5'-phosphosulfate + GDP + Phosphate + Diphosphate | cytosol | 2.7.7.4 | WP_079514633.1 or (WP_079513333.1 and WP_079513398.1) | -
Adenylyl-sulfate kinase | Adenosine 5'-phosphosulfate + ATP → ADP + H+ + 3'-Phosphoadenylyl sulfate | cytosol | 2.7.1.25 | WP_079512094.1 or (WP_079513333.1 and WP_079513398.1) | -
Phosphoadenylyl-sulfate reductase (thioredoxin) | 3'-Phosphoadenylyl sulfate + Reduced thioredoxin → 2 H+ + Adenosine 3',5'-bisphosphate + Sulfite + Oxidized thioredoxin | cytosol | 1.8.4.8 | WP_079511826.1 or WP_079513334.1 or (WP_079511329.1 and WP_079513334.1) or (WP_079511826.1 and WP_079513334.1) or (WP_079512989.1 and WP_079513334.1) | -
3',5'-bisphosphate nucleotidase | H2O + Adenosine 3',5'-bisphosphate → AMP + Phosphate | cytosol | 3.1.3.7 | WP_079514125.1 | -
Sulfite reductase  NADPH2 | 5 H+ + 3 Nicotinamide adenine dinucleotide phosphate - reduced + Sulfite → 3 H2O + Hydrogen sulfide + 3 Nicotinamide adenine dinucleotide phosphate | cytosol | 1.8.1.2 | - | -
Serine O-acetyltransferase | Acetyl-CoA + L-Serine ⇌ O-Acetyl-L-serine + Coenzyme A | cytosol | 2.3.1.30 | WP_079513034.1 | -
O-acetyl-L-serine sulfhydrylase | O-Acetyl-L-serine + Thiosulfate → Acetate + S-Sulfo-L-cysteine | cytosol | 2.5.1.47 | WP_079513035.1 | -

Subsystem: Cysteine Metabolism